MapMan bin: Protein modification > lipidation > glycophosphatidylinositol (GPI) anchor addition > GPI pre-assembly
Species: Panicum hallii
Database: MapMan bin assignment (PLAZA 5.0)
Identifier: 18.3.4.1
Parent bin: Protein modification > lipidation > glycophosphatidylinositol (GPI) anchor addition
Child terms with annotated genes: Protein modification > lipidation > glycophosphatidylinositol (GPI) anchor addition > GPI pre-assembly > GPI N-acetylglucosamine transferase complex (10); Protein modification > lipidation > glycophosphatidylinositol (GPI) anchor addition > GPI pre-assembly > N-acetylglucosaminyl-phosphatidylinositol de-N-acetylase (PIG-L) (1); Protein modification > lipidation > glycophosphatidylinositol (GPI) anchor addition > GPI pre-assembly > mannosyltransferase-I complex (2); Protein modification > lipidation > glycophosphatidylinositol (GPI) anchor addition > GPI pre-assembly > mannosyltransferase-II (PIG-V) (1); Protein modification > lipidation > glycophosphatidylinositol (GPI) anchor addition > GPI pre-assembly > mannosyltransferase-III (PIG-B) (1); Protein modification > lipidation > glycophosphatidylinositol (GPI) anchor addition > GPI pre-assembly > phosphoethanolamine transferase-I (PIG-N) (1); Protein modification > lipidation > glycophosphatidylinositol (GPI) anchor addition > GPI pre-assembly > phosphoethanolamine transferase-II (PIG-F) (1); Protein modification > lipidation > glycophosphatidylinositol (GPI) anchor addition > GPI pre-assembly > phosphodiesterase (PIG-O) (1)

Protein modification > lipidation > glycophosphatidylinositol (GPI) anchor addition > GPI pre-assembly > GPI N-acetylglucosamine transferase complex (10):
Pahal.5G024900, Pahal.9G580500, Pahal.2G265401, Pahal.6G301000, Pahal.5G485800, Pahal.7G339000, Pahal.1G312000, Pahal.3G133100, Pahal.9G610400, Pahal.2G095800

Protein modification > lipidation > glycophosphatidylinositol (GPI) anchor addition > GPI pre-assembly > N-acetylglucosaminyl-phosphatidylinositol de-N-acetylase (PIG-L) (1):
Pahal.7G339300

Protein modification > lipidation > glycophosphatidylinositol (GPI) anchor addition > GPI pre-assembly > mannosyltransferase-I complex (2):
Pahal.3G484600, Pahal.2G126900

Protein modification > lipidation > glycophosphatidylinositol (GPI) anchor addition > GPI pre-assembly > mannosyltransferase-II (PIG-V) (1):
- Pahal.3G436700

Protein modification > lipidation > glycophosphatidylinositol (GPI) anchor addition > GPI pre-assembly > mannosyltransferase-III (PIG-B) (1):
Pahal.1G007000

Protein modification > lipidation > glycophosphatidylinositol (GPI) anchor addition > GPI pre-assembly > phosphoethanolamine transferase-I (PIG-N) (1):
Pahal.1G283200

Protein modification > lipidation > glycophosphatidylinositol (GPI) anchor addition > GPI pre-assembly > phosphoethanolamine transferase-II (PIG-F) (1):
- Pahal.9G620500

Protein modification > lipidation > glycophosphatidylinositol (GPI) anchor addition > GPI pre-assembly > phosphodiesterase (PIG-O) (1):
Pahal.5G431500
